# Protein modification > phosphorylation > STE protein kinase superfamily

Organism: Saccharum spontaneum
Source: MapMan bin assignment (PLAZA 5.0)

Protein modification > phosphorylation > STE protein kinase superfamily > protein kinase (MAPKK) (29):
Sspon.01G0026920-1A, Sspon.01G0026920-1T, Sspon.01G0026920-2D, Sspon.01G0026940-1A, Sspon.01G0036260-1B, Sspon.01G0036260-2C, Sspon.01G0036480-1B, Sspon.01G0061110-1D, Sspon.03G0001610-1A, Sspon.03G0001610-3C, Sspon.03G0001610-4D, Sspon.03G0007480-1A, Sspon.03G0007480-1P, Sspon.03G0007480-2B, Sspon.03G0007480-3D, Sspon.04G0005800-1A, Sspon.04G0005800-2C, Sspon.04G0011640-1A, Sspon.04G0011640-2C, Sspon.04G0011640-3D, Sspon.06G0007390-1A, Sspon.06G0007390-2B, Sspon.06G0007390-4D, Sspon.07G0015260-1A, Sspon.07G0015260-1P,
Sspon.07G0015260-2B, Sspon.07G0015260-3C, Sspon.07G0024150-1B, Sspon.08G0015130-2B

Protein modification > phosphorylation > STE protein kinase superfamily > protein kinase (MAP3K-MEKK) (33):
Sspon.01G0006880-2C Sspon.03G0008230-3C Sspon.01G0052310-1T Sspon.07G0002940-2T Sspon.01G0025890-4D Sspon.04G0023770-1B Sspon.01G0026690-1P Sspon.05G0025670-2D Sspon.01G0006880-1A Sspon.02G0015280-4D Sspon.03G0008230-4D Sspon.01G0026690-1A Sspon.05G0002130-2D Sspon.02G0015280-1A Sspon.07G0002940-3C Sspon.03G0008220-2C Sspon.01G0025890-3C Sspon.05G0005430-3D Sspon.07G0002940-1P Sspon.01G0006880-1T Sspon.07G0002940-2B Sspon.04G0025410-1B Sspon.07G0002940-1A Sspon.04G0025410-2C Sspon.04G0023770-2C
Sspon.01G0052310-1C Sspon.07G0002940-1T Sspon.05G0016020-1A Sspon.04G0025410-1P Sspon.01G0052310-2D Sspon.01G0025890-2B Sspon.03G0008230-2B Sspon.05G0028150-2C

Protein modification > phosphorylation > STE protein kinase superfamily > protein kinase (MAP4K) (18):
- Sspon.01G0000790-1A
- Sspon.01G0000790-2B
- Sspon.01G0000790-3C
- Sspon.01G0000790-4D
- Sspon.01G0000800-2C
- Sspon.01G0021560-1A
- Sspon.01G0021560-2B
- Sspon.01G0021560-3C
- Sspon.01G0021560-4D
- Sspon.02G0006890-3C
- Sspon.04G0001770-1A
- Sspon.04G0017000-1A
- Sspon.04G0017000-1P
- Sspon.04G0017000-2C
- Sspon.07G0017000-1A
- Sspon.07G0017000-2B
- Sspon.07G0017000-3C
- Sspon.07G0017000-4D

Protein modification > phosphorylation > STE protein kinase superfamily > protein kinase (MAP3K-WNK) (22):
- Sspon.02G0004650-1A
- Sspon.02G0004650-1P
- Sspon.02G0004650-2D
- Sspon.02G0019470-1A
- Sspon.02G0019470-2B
- Sspon.02G0034550-1B
- Sspon.02G0034550-2C
- Sspon.02G0034550-3D
- Sspon.02G0034810-1B
- Sspon.02G0041750-1B
- Sspon.02G0041750-2D
- Sspon.04G0023680-1B
- Sspon.04G0023680-2D
- Sspon.05G0018890-1A
- Sspon.05G0018890-1P
- Sspon.05G0018890-2B
- Sspon.05G0018890-4D
- Sspon.05G0021170-1A
- Sspon.05G0021170-1P
- Sspon.05G0021170-2B
- Sspon.05G0021170-3C
- Sspon.05G0030560-1B

Identifier: 18.4.2
Parent bin: Protein modification > phosphorylation
Child terms with annotated genes: Protein modification > phosphorylation > STE protein kinase superfamily > protein kinase (MAPKK) (29); Protein modification > phosphorylation > STE protein kinase superfamily > protein kinase (MAP3K-MEKK) (33); Protein modification > phosphorylation > STE protein kinase superfamily > protein kinase (MAP4K) (18); Protein modification > phosphorylation > STE protein kinase superfamily > protein kinase (MAP3K-WNK) (22)
